One subsystem of EMBL GEMs Noviherbaspirillum autotrophicum TSA66, a genome-scale metabolic model of Noviherbaspirillum autotrophicum TSA66: 3 reactions and 2 genes.
The model file names no subsystems; reactions are grouped by the subsystem or pathway that their identifiers have in BiGG, VMH, KEGG or MetaCyc, so a group may be only a fragment of its pathway.

1. L-2,3,4,5-tetrahydrodipicolinate N2-acetyltransferase, EC 2.3.1.89
   Acetyl-CoA + H2O + 2,3,4,5-Tetrahydrodipicolinate → CoA + N-Acetyl-L-2-amino-6-oxopimelate  (cytosol)
   Genes: WP_094298990.1

2. E N-acetyl-L,L-diaminopimelate aminotransferase, EC 2.6.1.-
   L-Glutamate + N-Acetyl-L-2-amino-6-oxopimelate ⇌ 2-Oxoglutarate + N6-Acetyl-LL-2,6-diaminoheptanedioate  (cytosol)
   Genes: WP_040041961.1

3. N-acetyl-L,L-diaminopimelate deacetylase, EC 3.5.1.47
   H2O + N6-Acetyl-LL-2,6-diaminoheptanedioate ⇌ LL-2,6-Diaminoheptanedioate + Acetate  (cytosol)

Subsystem: Lysine biosynthesis